One subsystem of KBase model GCF_000689415.1, a genome-scale metabolic model of Pseudomonas knackmussii B13: 6 reactions and 8 genes.
The model file names no subsystems; reactions are grouped by the subsystem or pathway that their identifiers have in BiGG, VMH, KEGG or MetaCyc, so a group may be only a fragment of its pathway.

reaction | equation | compartment | EC | gene rule | PMID
ATP:D-fructose-1-phosphate 6-phosphotransferase | ATP + D-fructose-1-phosphate <=> ADP + H+ + D-fructose-1,6-bisphosphate | cytosol | 2.7.1.56 | PKB_RS23270 | -
D-Fructose 1-phosphate D-glyceraldehyde-3-phosphate-lyase | D-fructose-1-phosphate <=> Glycerone-phosphate + D-Glyceraldehyde | cytosol | 4.1.2.13 | PKB_RS26395 | -
D-Mannose 6-phosphate 1,6-phosphomutase | D-mannose-6-phosphate <=> D-Mannose1-phosphate | cytosol | 5.4.2.8 | PKB_RS27865 | -
GDP:D-mannose-1-phosphate guanylyltransferase | GDP + D-Mannose1-phosphate <=> Phosphate + GDP-mannose | cytosol | 2.7.7.22 | PKB_RS27020 and PKB_RS04745 | -
GDP-mannose 4,6-hydro-lyase (GDP-4-dehydro-6-deoxy-D-mannose-forming) | GDP-mannose => H2O + GDP-4-dehydro-D-rhamnose | cytosol | 4.2.1.47 | PKB_RS27050 and PKB_RS27045 | -
GDP-D-mannose:NAD+ 6-oxidoreductase | H2O + 2 NAD + GDP-mannose <=> 2 NADH + 3 H+ + GDP-D-mannuronate | cytosol | 1.1.1.132 | PKB_RS04800 | -

Genes: PKB_RS27050, PKB_RS27045, PKB_RS23270, PKB_RS04800, PKB_RS26395, PKB_RS27020, PKB_RS04745, PKB_RS27865

Subsystem: Fructose and mannose metabolism